Pathway: Propanoate metabolism - Tessaracoccus lacteus
KEGG pathway tls00640
Organism: Tessaracoccus lacteus (Prokaryotes > Bacteria > Actinomycetota > Tessaracoccus)
Projected from a reference pathway through KEGG orthologs, so not all of it need apply to this organism.
Only part of this genome's gene assignments is listed here.
Class: Metabolism > Carbohydrate metabolism

[Propanoyl-CoA metabolism, propanoyl-CoA => succinyl-CoA (module M00741, partly present)]
(1) Propanoyl-CoA => (S)-Methylmalonyl-CoA. Reaction R01859.
(2) (S)-Methylmalonyl-CoA <=> (R)-Methylmalonyl-CoA. (R)-Methylmalonyl-CoA <=> (S)-Methylmalonyl-CoA (R02765, EC 5.1.99.1). Catalysed by methylmalonyl-CoA/ethylmalonyl-CoA epimerase: mce (QH948_07745).
(3) (R)-Methylmalonyl-CoA <=> Succinyl-CoA (R00833, EC 5.4.99.2). Catalysed by methylmalonyl-CoA mutase: scpA (QH948_01715), mutA (QH948_01720).

[Further reactions]
3-Oxopropanoate => Acetyl-CoA. 3-Oxopropanoate + CoA + NAD+ <=> Acetyl-CoA + CO2 + NADH + H+ (R00705, EC 1.2.1.18, 1.2.1.27). Catalysed by malonate-semialdehyde dehydrogenase (acetylating) / methylmalonate-semialdehyde dehydrogenase: QH948_00640.
3-Oxopropanoate => Acetyl-CoA. 3-Oxopropanoate + CoA + NADP+ <=> Acetyl-CoA + CO2 + NADPH + H+ (R00706, EC 1.2.1.18). Catalysed by malonate-semialdehyde dehydrogenase (acetylating) / methylmalonate-semialdehyde dehydrogenase: QH948_00640.
(Z)-But-2-ene-1,2,3-tricarboxylate <=> (2S,3R)-3-Hydroxybutane-1,2,3-tricarboxylate. (2S,3R)-3-Hydroxybutane-1,2,3-tricarboxylate <=> (Z)-But-2-ene-1,2,3-tricarboxylate + H2O (R04425, EC 4.2.1.99). Catalysed by aconitate hydratase A / 2-methylisocitrate dehydratase: acnA (QH948_06500).
Propanoyl phosphate <=> Propanoyl-CoA. Propanoyl-CoA + Orthophosphate <=> Propanoyl phosphate + CoA (R00921, EC 2.3.1.8). Catalysed by phosphate acetyltransferase: pta (QH948_13615); putative phosphotransacetylase: pduL (QH948_12185).
2-Oxobutanoate <=> Propanoyl-CoA. 2-Oxobutanoate + CoA <=> Propanoyl-CoA + Formate (R06987, EC 2.3.1.54). Catalysed by formate C-acetyltransferase: pflB (QH948_03755).
Thiamin diphosphate + 2-Oxobutanoate => 2-(alpha-Hydroxypropyl)thiamine diphosphate. 2-Oxobutanoate + Thiamin diphosphate <=> 2-(alpha-Hydroxypropyl)thiamine diphosphate + CO2 (R10996, EC 1.2.4.4). Catalysed by 2-oxoisovalerate dehydrogenase E1 component subunit alpha: pdhA (QH948_13045); 2-oxoisovalerate dehydrogenase E1 component: QH948_11875.
2-(alpha-Hydroxypropyl)thiamine diphosphate + Enzyme N6-(lipoyl)lysine <=> Enzyme N6-(S-propyldihydrolipoyl)lysine + Thiamin diphosphate (R10997, EC 1.2.4.4). Catalysed by 2-oxoisovalerate dehydrogenase E1 component subunit alpha: pdhA; 2-oxoisovalerate dehydrogenase E1 component: QH948_11875.
Enzyme N6-(S-propyldihydrolipoyl)lysine => Enzyme N6-(dihydrolipoyl)lysine + Propanoyl-CoA. Propanoyl-CoA + Enzyme N6-(dihydrolipoyl)lysine <=> CoA + Enzyme N6-(S-propyldihydrolipoyl)lysine (R10998, EC 2.3.1.168). Catalysed by 2-oxoisovalerate dehydrogenase E2 component (dihydrolipoyl transacylase): QH948_13035.
Enzyme N6-(dihydrolipoyl)lysine => Enzyme N6-(lipoyl)lysine. Enzyme N6-(dihydrolipoyl)lysine + NAD+ <=> Enzyme N6-(lipoyl)lysine + NADH + H+ (R07618, EC 1.8.1.4). Catalysed by dihydrolipoyl dehydrogenase: lpdA (QH948_06695), lpdA (QH948_11880).
Propanoate <=> Propanoyl phosphate. ATP + Propanoate <=> ADP + Propanoyl phosphate (R01353, EC 2.7.2.1). Catalysed by acetate kinase: QH948_13620.
Malonyl-CoA <=> Acetyl-CoA. Malonyl-CoA + Pyruvate <=> Acetyl-CoA + Oxaloacetate (R00353, EC 2.1.3.1). Catalysed by methylmalonyl-CoA carboxyltransferase 12S subunit: QH948_11845.
(S)-Methylmalonate semialdehyde => Propanoyl-CoA. (S)-Methylmalonate semialdehyde + CoA + NAD+ <=> Propanoyl-CoA + CO2 + NADH + H+ (R00935, EC 1.2.1.27). Catalysed by malonate-semialdehyde dehydrogenase (acetylating) / methylmalonate-semialdehyde dehydrogenase: QH948_00640.
Succinate <=> Succinyl-CoA. ATP + Succinate + CoA <=> ADP + Orthophosphate + Succinyl-CoA (R00405, EC 6.2.1.5). Catalysed by succinyl-CoA synthetase alpha subunit: sucD (QH948_10220); succinyl-CoA synthetase beta subunit: sucC (QH948_10225).
Propane-1,2-diol <=> (S)-Lactaldehyde. Propane-1,2-diol + NAD+ <=> (S)-Lactaldehyde + NADH + H+ (R02257, EC 1.1.1.77). Catalysed by lactaldehyde reductase: fucO (QH948_12290).
Propane-1,2-diol => Propanal. Propane-1,2-diol <=> Propanal + H2O (R02376, EC 4.2.1.28). Catalysed by propanediol dehydratase medium subunit: QH948_12215.
